One subsystem of EMBL GEMs Corynebacterium ciconiae DSM 44920, a genome-scale metabolic model of Corynebacterium ciconiae DSM 44920: 3 reactions and 2 genes.
The model file names no subsystems; reactions are grouped by the subsystem or pathway that their identifiers have in BiGG, VMH, KEGG or MetaCyc, so a group may be only a fragment of its pathway.

reaction | equation | compartment | EC | gene rule | PMID
GLYCL 2 | CO2 + 5,10-Methylenetetrahydrofolate + NADH + Ammonium → Glycine + NAD+ + 5,6,7,8-Tetrahydrofolate | cytosol | 2.1.2.10 | WP_018019074.1 | -
Carboxylic acid dissociation | CO2 + H2O ⇌ Carbonic acid | cytosol | - | WP_018018800.1 | -
Nitrite Reductase (Menaquinole-8, periplasm) | 3 Menaquinol 8 [cytosol] + 2 H+ [periplasm] + Nitrite [periplasm] → 3 Menaquinone 8 [cytosol] + 2 H2O [periplasm] + Ammonium [periplasm] | several | - | - | -

Subsystem: Nitrogen metabolism